Organism: Rattus norvegicus (translated from human by orthology)
Modification: phosphorylation
Evidence: text mining, prediction, high-throughput screens or automatic expansion of pathway diagrams; not curated as such by hand; the effect may be indirect

Proteins and sites reported downstream:
Irs1: Ser302 [REACH; PMID 26468734]

Upstream protein: Pcmt1